# Solute transport > carrier-mediated transport > APC superfamily > AAAP family > solute transporter (AAAP)

Organism: Ceratophyllum demersum
Source: MapMan bin assignment (PLAZA 5.0)

Genes assigned to this bin (12):
- CDE02G1214
- CDE02G1363
- CDE02G2273
- CDE04G1575
- CDE04G2503
- CDE05G0235
- CDE05G3215
- CDE06G2080
- CDE06G2105
- CDE08G0094
- CDE08G0926
- CDE11G0827

Identifier: 24.2.3.4.7
Parent bin: Solute transport > carrier-mediated transport > APC superfamily > AAAP family
